# RNA biosynthesis > transcriptional regulation > transcription factor (Trihelix)

Organism: Beta vulgaris subsp. vulgaris
Source: MapMan bin assignment (MapMan store resource 534)

Genes assigned to this bin (19):
- bv4_083670_hjqh
- bv7_169560_fstc
- bv6_133250_ytyg
- bv5_108320_uwng
- bv8_184380_zguo
- bv7_167620_hhcm
- bv9_218180_mcmt
- bv9_220620_iazt
- bv1_011500_cydk
- bv9_209790_gwcy
- bv7_160650_nqci
- bv2_041790_ncxt
- bv8_180890_fhyg
- bv8_196060_hado
- bv2_023450_ijoy
- bv7_160140_ozqs
- bv5_105300_swfp
- bv6_151580_dcqi
- bv5_102770_jswm

Identifier: 15.5.20
Parent bin: RNA biosynthesis > transcriptional regulation
